Pectin degradation in Penicillium ucsense

Class: Glycan metabolism. Proteins placed by automatic annotation (unreviewed entries).

Sub-pathway: 2-dehydro-3-deoxy-D-gluconate from pectin
Step 1 of 5: pectinesterase (EC 3.1.1.11). Genes: PECM_006665 (A0A8J8W3J4), PECM_008601 (A0A8J8WJI4)
  [(1->4)-alpha-D-galacturonosyl methyl ester](n) + n H2O = [(1->4)-alpha-D-galacturonosyl](n) + n methanol + n H(+) [RHEA:22380]

Not placed at a step:
Other members. Genes: PECM_004841 (A0A8J8WJV3)
